EMBL GEMs Brevibacillus massiliensis: Alternate Carbon Metabolism
Organism: Brevibacillus massiliensis
92 reactions and 96 genes.
The model file names no subsystems; reactions are grouped by the subsystem or pathway that their identifiers have in BiGG, VMH, KEGG or MetaCyc, so a group may be only a fragment of its pathway.

1. 2-dehydro-D-gluconate reductase (NADH)
   H+ + NADH + 2-Dehydro-D-gluconate -> D-Gluconate + NAD+  (cytosol)
   Genes: WP_019120757.1

2. 5-dehydro-D-gluconate reductase, EC 1.1.1.69
   5-Dehydro-D-gluconate + H+ + NADPH <-> D-Gluconate + NADP+  (cytosol)
   Genes: WP_019121357.1

3. 2-dehydro-D-gluconate reductase (NADPH), EC 1.1.1.215
   H+ + NADPH + 2-Dehydro-D-gluconate -> D-Gluconate + NADP+  (cytosol)
   Genes: WP_019120757.1

4. 2hh24dd hydratase
   H2O + 2-Hydroxyhepta-2-4-dienedioate -> 2,4-Dihydroxyhept-2-enedioate  (cytosol)
   Genes: WP_019120972.1

5. 2,4-dihydroxyhept-2-ene-1,7-dioic acid aldolase, EC 4.1.2.52
   2,4-Dihydroxyhept-2-enedioate -> Pyruvate + Succinic semialdehyde  (cytosol)
   Genes: WP_019122587.1

6. Methylisocitrate lyase, EC 4.1.3.30
   Methylisocitrate <-> Pyruvate + Succinate  (cytosol)
   Genes: WP_019120085.1

7. Propanoyl-CoA: succinate CoA-transferase, EC 2.8.3.1
   Propanoyl-CoA + Succinate -> Propionate (n-C3:0) + Succinyl-CoA  (cytosol)
   Genes: WP_019120965.1

8. Acetate-CoA ligase (ADP-forming), EC 6.2.1.13
   ATP + CoA + Propionate (n-C3:0) -> ADP + Phosphate + Propanoyl-CoA  (cytosol)
   Genes: WP_081590271.1

9. 2-methylcitrate synthase, EC 2.3.3.5
   H2O + Oxaloacetate + Propanoyl-CoA -> 2-Methylcitrate + CoA + H+  (cytosol)

10. 2-methylcitrate dehydratase, EC 4.2.1.79
   2-Methylcitrate -> Cis-2-Methylaconitate + H2O  (cytosol)
   Genes: WP_019121678.1 or WP_081590213.1

11. 2-methylisocitrate dehydratase, EC 4.2.1.99
   Cis-2-Methylaconitate + H2O <-> Methylisocitrate  (cytosol)
   Genes: WP_019122116.1

12. Methylmalonyl-CoA mutase, EC 5.4.99.2
   Succinyl-CoA -> (R)-Methylmalonyl-CoA  (cytosol)
   Genes: WP_019120925.1 or (WP_019122874.1 and WP_019122875.1)

13. Methylmalonyl-CoA epimerase, EC 5.1.99.1
   (R)-Methylmalonyl-CoA <-> (S)-Methylmalonyl-CoA  (cytosol)
   Genes: WP_019122348.1 or WP_081590120.1

14. Methylmalonyl-CoA decarboxylase, EC 4.1.1.9
   H+ + (S)-Methylmalonyl-CoA -> CO2 + Propanoyl-CoA  (cytosol)

15. N-acetylmuramate 6-phosphate hydrolase, EC 4.2.1.126
   N-acetylmuramate 6-phosphate + H2O -> N-Acetyl-D-glucosamine 6-phosphate + D-Lactate  (cytosol)
   Genes: WP_019122333.1

16. N-acetylglucosamine-6-phosphate deacetylase, EC 3.5.1.25
   N-Acetyl-D-glucosamine 6-phosphate + H2O -> Acetate + D-Glucosamine 6-phosphate  (cytosol)
   Genes: WP_019121793.1

17. Glucosamine-6-phosphate deaminase, EC 3.5.99.6
   D-Glucosamine 6-phosphate + H2O -> D-Fructose 6-phosphate + Ammonium  (cytosol)
   Genes: WP_019121794.1

18. Mannitol-1-phosphate 5-dehydrogenase, EC 1.1.1.17
   D-Mannitol 1-phosphate + NAD+ <-> D-Fructose 6-phosphate + H+ + NADH  (cytosol)
   Genes: WP_019120433.1

19. Mannose-6-phosphate isomerase, EC 5.3.1.8
   D-Mannose 6-phosphate <-> D-Fructose 6-phosphate  (cytosol)
   Genes: WP_019119388.1 or WP_019122177.1 or WP_019123266.1

20. N-acetylmannosamine 6-phosphate epimerase, EC 5.1.3.9
   N-Acetyl-D-mannosamine 6-phosphate <-> N-Acetyl-D-glucosamine 6-phosphate  (cytosol)

21. N-Acetylneuraminate lyase, EC 4.1.3.3
   N-Acetylneuraminate -> N-Acetyl-D-mannosamine + Pyruvate  (cytosol)

22. N-acetyl-D-mannosamine kinase, EC 2.7.1.60
   N-Acetyl-D-mannosamine + ATP -> N-Acetyl-D-mannosamine 6-phosphate + ADP + H+  (cytosol)
   Genes: WP_019123309.1

23. Alcohol dehydrogenase (methanol), EC 1.1.1.244
   Methanol + NAD+ <-> Formaldehyde + H+ + NADH  (cytosol)
   Genes: WP_019123055.1

24. Alcohol dehydrogenase (glycerol), EC 1.1.1.72
   D-Glyceraldehyde + H+ + NADH <-> Glycerol + NAD+  (cytosol)
   Genes: WP_019121356.1

25. Glycerol dehydrogenase, EC 1.1.1.6
   Glycerol + NAD+ -> Dihydroxyacetone + H+ + NADH  (cytosol)
   Genes: WP_019123019.1

26. Glycerol kinase, EC 2.7.1.30
   ATP + Glycerol -> ADP + Glycerol 3-phosphate + H+  (cytosol)
   Genes: WP_019119941.1

27. Glycerol-3-phosphate dehydrogenase (NADP), EC 1.1.1.94
   Glycerol 3-phosphate + NADP+ <-> Dihydroxyacetone phosphate + H+ + NADPH  (cytosol)
   Genes: WP_019123658.1

28. Alkaline phosphatase, EC 3.1.3.2
   Dihydroxyacetone phosphate + H2O -> Dihydroxyacetone + Phosphate  (cytosol)
   Genes: WP_019122607.1

29. Rhamnulose-1-phosphate aldolase, EC 4.1.2.19
   L-Rhamnulose 1-phosphate <-> Dihydroxyacetone phosphate + L-Lactaldehyde  (cytosol)

30. Tagatose-bisphosphate aldolase, EC 4.1.2.40
   D-Tagatose 1,6-biphosphate <-> Dihydroxyacetone phosphate + Glyceraldehyde 3-phosphate  (cytosol)

31. Lactaldehyde dehydrogenase, EC 1.2.1.22
   H2O + L-Lactaldehyde + NAD+ -> 2 H+ + L-Lactate + NADH  (cytosol)
   Genes: WP_026074111.1 or WP_026074278.1 or WP_035287159.1

32. Lacaldehyde reductase (S-propane-1,2-diol forming), EC 1.1.1.77
   H+ + L-Lactaldehyde + NADH <-> (S)-Propane-1,2-diol + NAD+  (cytosol)
   Genes: WP_026074493.1

33. Alcohol dehydrogenase (butanol), EC 1.1.1, 1.1.1.-
   NAD+ + Butanol <-> Butanal + H+ + NADH  (cytosol)
   Genes: WP_019121356.1 or WP_019123055.1

34. Aldehyde dehydrogenase (butanal, NAD)
   Butanal + H2O + NAD+ -> Butyrate (n-C4:0) + 2 H+ + NADH  (cytosol)
   Genes: WP_026074278.1 or WP_035287159.1

35. Acetyl-CoA:butyrate-CoA transferase, EC 2.8.3.8
   Acetyl-CoA + Butyrate (n-C4:0) -> Acetate + Butanoyl-CoA  (cytosol)
   Genes: WP_019119893.1 and WP_019122277.1

36. Allantoate amidohydrolase, EC 3.5.3.9
   Allantoate + 2 H+ + 2 H2O -> CO2 + 2 Ammonium + (-)-Ureidoglycolate  (cytosol)
   Genes: WP_019122255.1

37. Altronate hydrolase, EC 4.2.1.7
   D-Altronate -> 2-Dehydro-3-deoxy-D-gluconate + H2O  (cytosol)
   Genes: WP_019123356.1 or WP_019123378.1

38. 2-dehydro-3-deoxygluconokinase, EC 2.7.1.45
   2-Dehydro-3-deoxy-D-gluconate + ATP -> 2-Dehydro-3-deoxy-D-gluconate 6-phosphate + ADP + H+  (cytosol)
   Genes: WP_019122119.1

39. L-fucose isomerase, EC 5.3.1.3
   D Arabinose <-> D-Ribulose  (cytosol)
   Genes: WP_019119212.1

40. L-arabinose isomerase, EC 5.3.1.4
   L-Arabinose <-> L-Ribulose  (cytosol)
   Genes: WP_019122775.1

41. L-ribulokinase (L-ribulose), EC 2.7.1.16
   ATP + L-Ribulose -> ADP + H+ + L-Ribulose 5-phosphate  (cytosol)
   Genes: WP_019122774.1

42. L-ribulose-phosphate 4-epimerase, EC 5.1.3.4
   L-Ribulose 5-phosphate <-> D-Xylulose 5-phosphate  (cytosol)
   Genes: WP_019120902.1 or WP_019122773.1

43. Arginine deiminase, EC 3.5.3.6
   L-Arginine + H2O -> L-Citrulline + Ammonium  (cytosol)
   Genes: WP_019121427.1

44. 3,5-cyclic-nucleotide phosphodiesterase
   H2O + Cyclic diguanosine monophosphate -> H+ + 5-Phosphoguanylyl(3->5)guanosine  (cytosol)
   Genes: WP_019119128.1 or WP_019119748.1 or WP_019121418.1 or WP_019121952.1 or WP_019123291.1 or WP_019123295.1 or WP_051029785.1

45. Deoxyribokinase, EC 2.7.1.15
   ATP + Deoxyribose -> 2-Deoxy-D-ribose 5-phosphate + ADP + H+  (cytosol)
   Genes: WP_019119870.1 or WP_019123360.1 or WP_019123367.1

46. Deoxyribose-phosphate aldolase, EC 4.1.2.4
   2-Deoxy-D-ribose 5-phosphate -> Acetaldehyde + Glyceraldehyde 3-phosphate  (cytosol)
   Genes: WP_019119951.1 or WP_019121245.1

47. Aldehyde dehydrogenase (acetaldehyde, NAD), EC 1.2.1.5
   Acetaldehyde + H2O + NAD+ -> Acetate + 2 H+ + NADH  (cytosol)
   Genes: WP_019122292.1 or WP_019122664.1 or WP_026074111.1 or WP_026074278.1 or WP_035287159.1

48. Aldehyde dehydrogenase (acetaldehyde, NADP), EC 1.2.1.5
   Acetaldehyde + H2O + NADP+ -> Acetate + 2 H+ + NADPH  (cytosol)
   Genes: WP_019119477.1

49. Phosphopentomutase 2 (deoxyribose), EC 5.4.2.7
   2-Deoxy-D-ribose 1-phosphate <-> 2-Deoxy-D-ribose 5-phosphate  (cytosol)
   Genes: WP_019122886.1

50. Beta-fructofuranosidase, EC 3.2.1.26
   H2O + Sucrose 6-phosphate -> D-Fructose + D-Glucose 6-phosphate  (cytosol)
   Genes: WP_019119539.1

51. Hexokinase (D-fructose:ATP), EC 2.7.1.4
   ATP + D-Fructose -> ADP + D-Fructose 6-phosphate + H+  (cytosol)
   Genes: WP_019123360.1

52. Phosphoglucomutase, EC 5.4.2.5
   D-Glucose 1-phosphate <-> D-Glucose 6-phosphate  (cytosol)
   Genes: WP_019120632.1 or WP_019124001.1

53. Formyl-CoA Transferase, EC 2.8.3.16
   Formyl-CoA + Oxalate <-> Formate + Oxalyl-CoA  (cytosol)
   Genes: WP_019123030.1

54. Fructose-1-phosphate kinase, EC 2.7.1.56
   ATP + D-Fructose 1-phosphate -> ADP + D-Fructose 1,6-bisphosphate + H+  (cytosol)
   Genes: WP_019122164.1

55. Galactarate dehydratase, EC 4.2.1.42
   D-Galactarate -> 5-Dehydro-4-deoxy-D-glucarate + H2O  (cytosol)
   Genes: WP_019123378.1

56. 5-dehydro-4-deoxyglucarate aldolase, EC 4.1.2.20
   5-Dehydro-4-deoxy-D-glucarate -> 2-Hydroxy-3-oxopropanoate + Pyruvate  (cytosol)
   Genes: WP_019122587.1

57. Tartronate semialdehyde reductase, EC 1.1.1.60
   2-Hydroxy-3-oxopropanoate + H+ + NADH <-> (R)-Glycerate + NAD+  (cytosol)
   Genes: WP_019119758.1 or WP_026074379.1

58. L-galactonate oxidoreductase, EC 1.1.1.
   L-Galactonate + NAD+ -> H+ + NADH + D-Tagaturonate  (cytosol)
   Genes: WP_019122591.1

59. Tagaturonate reductase, EC 1.1.1.58
   D-Altronate + NAD+ <-> H+ + NADH + D-Tagaturonate  (cytosol)

60. Galactitol-1-phosphate dehydrogenase, EC 1.1.1.251, 1.1.1.
   Galactitol 1-phosphate + NAD+ <-> H+ + NADH + D-Tagatose 6-phosphate  (cytosol)
   Genes: WP_019122591.1

61. Phosphofructokinase, EC 2.7.1.56
   ATP + D-Tagatose 6-phosphate -> ADP + H+ + D-Tagatose 1,6-biphosphate  (cytosol)
   Genes: WP_019121942.1

62. Hydroxypyruvate reductase (NADH), EC 1.1.1.81
   H+ + Hydroxypyruvate + NADH -> (R)-Glycerate + NAD+  (cytosol)
   Genes: WP_019120757.1 or WP_019122273.1 or WP_019123355.1

63. Hydroxypyruvate reductase (NADPH), EC 1.1.1.81
   H+ + Hydroxypyruvate + NADPH -> (R)-Glycerate + NADP+  (cytosol)
   Genes: WP_019120757.1

64. Malate decarboxylating oxidoreductase (decarboxylating), EC 1.1.1.83
   D-Malate + NAD+ -> CO2 + NADH + Pyruvate  (cytosol)
   Genes: WP_019122272.1

65. 2-oxopent-4-enoate hydratase, EC 4.2.1.80
   H2O + 2-Oxopent-4-enoate -> 4-Hydroxy-2-oxopentanoate  (cytosol)

66. 4-hydroxy-2-oxopentanoate aldolase, EC 4.1.3.39
   4-Hydroxy-2-oxopentanoate -> Acetaldehyde + Pyruvate  (cytosol)

67. Phenylacetate-CoA ligase, EC 6.2.1.30
   ATP + CoA + Phenylacetic acid -> AMP + Phenylacetyl-CoA + Diphosphate  (cytosol)
   Genes: WP_019121600.1

68. Ring 1,2-phenylacetyl-CoA epoxidase (NADPH)
   H+ + NADPH + O2 + Phenylacetyl-CoA -> H2O + NADP+ + Ring 1,2-epoxyphenylacetyl-CoA  (cytosol)

69. Ring 1,2-epoxyphenylacetyl-CoA isomerase (oxepin-CoA forming)
   Ring 1,2-epoxyphenylacetyl-CoA <-> 2-oxepin-2(3H)-ylideneacetyl-CoA  (cytosol)
   Genes: WP_019121598.1

70. Oxepin-CoA hydrolase/ 3-oxo-5,6-dehydrosuberyl-CoA semialdehyde dehydrogenase (NADP+)
   2-oxepin-2(3H)-ylideneacetyl-CoA + 2 H2O + NADP+ -> 3-oxo-5,6-dehydrosuberyl-CoA + 2 H+ + NADPH  (cytosol)

71. 3-oxo-5,6-dehydrosuberyl-CoA thiolase, EC 2.3.1.223
   3-oxo-5,6-dehydrosuberyl-CoA + CoA -> 2,3-dehydroadipyl-CoA + Acetyl-CoA  (cytosol)
   Genes: WP_019121594.1 and WP_019121598.1

72. 2,3-dehydroadipyl-CoA hydratase, EC 4.2.1.17
   2,3-dehydroadipyl-CoA + H2O <-> (3S)-3-Hydroxyadipyl-CoA  (cytosol)
   Genes: WP_019121599.1

73. 3-hydroxyadipyl-CoA dehydrogenase (NAD+), EC 1.1.1.35
   (3S)-3-Hydroxyadipyl-CoA + NAD+ <-> H+ + NADH + 3-Oxoadipyl-CoA  (cytosol)
   Genes: WP_019121890.1

74. Acetyl-CoA:acetoacetyl-CoA transferase, EC 2.8.3.8
   Acetoacetate + Acetyl-CoA -> Acetoacetyl-CoA + Acetate  (cytosol)
   Genes: WP_019119893.1 and WP_019122277.1

75. Acetyl-CoA:hexanoate-CoA transferase, EC 2.8.3.8
   Acetyl-CoA + Hexanoate (n-C6:0) -> Acetate + Hexanoyl-CoA (n-C6:0CoA)  (cytosol)
   Genes: WP_019119893.1 and WP_019122277.1

76. Phosphoglycolate phosphatase, EC 3.1.3.18
   2-Phosphoglycolate + H2O -> Glycolate + Phosphate  (cytosol)
   Genes: WP_019119839.1 or WP_019120528.1

77. Glycolate oxidase
   Glycolate + Ubiquinone-8 -> Glyoxylate + Ubiquinol-8  (cytosol)
   Genes: WP_019120908.1 and WP_019120909.1 and WP_019120910.1

78. Glycolate oxidase
   Glycolate + Menaquinone 8 -> Glyoxylate + Menaquinol 8  (cytosol)
   Genes: WP_019120908.1 and WP_019120909.1 and WP_019120910.1

79. Glycolate oxidase
   2-Demethylmenaquinone 8 + Glycolate -> 2-Demethylmenaquinol 8 + Glyoxylate  (cytosol)
   Genes: WP_019120908.1 and WP_019120909.1 and WP_019120910.1

80. Phosphomannomutase, EC 5.4.2.8
   D-Mannose 1-phosphate <-> D-Mannose 6-phosphate  (cytosol)
   Genes: WP_019120632.1 or WP_019122181.1 or WP_035287269.1

81. Phosphopentomutase, EC 5.4.2, 5.4.2.2, 5.4.2.7
   Alpha-D-Ribose 1-phosphate <-> Alpha-D-Ribose 5-phosphate  (cytosol)
   Genes: WP_019119524.1 or WP_019120632.1 or WP_019122886.1

82. Ribokinase, EC 2.7.1.15
   ATP + D-Ribose -> ADP + H+ + Alpha-D-Ribose 5-phosphate  (cytosol)
   Genes: WP_019119870.1 or WP_019121244.1 or WP_019123360.1 or WP_019123367.1

83. L-rhamnose isomerase, EC 5.3.1.14
   L-Rhamnose <-> L-Rhamnulose  (cytosol)
   Genes: WP_019119865.1

84. Rhamnulokinase, EC 2.7.1.5
   ATP + L-Rhamnulose -> ADP + H+ + L-Rhamnulose 1-phosphate  (cytosol)
   Genes: WP_019119864.1

85. Sucrose hydrolyzing enzyme, EC 3.2.1.48
   H2O + Sucrose -> D-Fructose + D-Glucose  (cytosol)
   Genes: WP_019119539.1

86. UDPglucose 4-epimerase, EC 5.1.3.2
   UDPglucose <-> UDPgalactose  (cytosol)
   Genes: WP_019119762.1 or WP_019120172.1 or WP_019120258.1 or WP_019123261.1

87. UDPglucose--hexose-1-phosphate uridylyltransferase, EC 2.7.7.12
   Alpha-D-Galactose 1-phosphate + UDPglucose <-> D-Glucose 1-phosphate + UDPgalactose  (cytosol)
   Genes: WP_019122539.1

88. 4-methyl-2-oxopentaoate dehydrogenase (ferredoxin)
   4-Methyl-2-oxopentanoate + CoA + Ferredoxin (oxidized form 4:2) <-> CO2 + H+ + Isovaleryl-CoA + Ferredoxin (reduced form 4:2)  (cytosol)

89. Xylose isomerase, EC 5.3.1.5
   D-Xylose <-> D-Xylulose  (cytosol)

90. Xylulokinase, EC 2.7.1.17
   ATP + D-Xylulose -> ADP + H+ + D-Xylulose 5-phosphate  (cytosol)
   Genes: WP_019119558.1 or WP_019123044.1

91. L-xylulokinase, EC 2.7.1.53
   ATP + L-Xylulose -> ADP + H+ + L-Xylulose 5-phosphate  (cytosol)

92. L-xylulose 5-phosphate 3-epimerase, EC 5.1.3.22
   L-Xylulose 5-phosphate -> L-Ribulose 5-phosphate  (cytosol)
   Genes: WP_019122773.1